A KEGG organism pathway
Organism: Trueperella bialowiezensis (Prokaryotes > Bacteria > Actinomycetota > Trueperella)
The steps and any description are KEGG's general ones. This genome's genes are matched to them by orthology.

[Reactions]
  L-Aspartate => 4-Phospho-L-aspartate. ATP + L-Aspartate <=> ADP + 4-Phospho-L-aspartate (R00480, EC 2.7.2.4). Catalysed by aspartate kinase: lysC (NCTC13354_00818).
  Pyruvate + L-Aspartate 4-semialdehyde => (2S,4S)-4-Hydroxy-2,3,4,5-tetrahydrodipicolinate. L-Aspartate 4-semialdehyde + Pyruvate <=> (2S,4S)-4-Hydroxy-2,3,4,5-tetrahydrodipicolinate + H2O (R10147, EC 4.3.3.7). Catalysed by 4-hydroxy-tetrahydrodipicolinate synthase: yagE (NCTC13354_01454), dapA (NCTC13354_00325).
  (2S,4S)-4-Hydroxy-2,3,4,5-tetrahydrodipicolinate => 2,3,4,5-Tetrahydrodipicolinate. 2,3,4,5-Tetrahydrodipicolinate + NAD+ + H2O <=> (2S,4S)-4-Hydroxy-2,3,4,5-tetrahydrodipicolinate + NADH + H+ (R04198, EC 1.17.1.8). Catalysed by 4-hydroxy-tetrahydrodipicolinate reductase: dapB (NCTC13354_00328).
  (2S,4S)-4-Hydroxy-2,3,4,5-tetrahydrodipicolinate => 2,3,4,5-Tetrahydrodipicolinate. 2,3,4,5-Tetrahydrodipicolinate + NADP+ + H2O <=> (2S,4S)-4-Hydroxy-2,3,4,5-tetrahydrodipicolinate + NADPH + H+ (R04199, EC 1.17.1.8). Catalysed by 4-hydroxy-tetrahydrodipicolinate reductase: dapB.

[Other genes on the map]
  asd (NCTC13354_00817): Aspartate-semialdehyde dehydrogenase [K00133; EC 1.2.1.11]

The pathway described above: Monobactam biosynthesis - Trueperella bialowiezensis
KEGG pathway tbw00261
Class: Metabolism > Biosynthesis of other secondary metabolites
